A KEGG organism pathway
Organism: Amycolatopsis keratiniphila (Prokaryotes > Bacteria > Actinomycetota > Amycolatopsis)
The steps and any description are KEGG's general ones. This genome's genes are matched to them by orthology.

Reactions:
Succinate + Quinone => Fumarate + Hydroquinone. Quinone + Succinate <=> Hydroquinone + Fumarate (R02164, EC 1.3.5.1). Catalysed by succinate dehydrogenase flavoprotein subunit: sdhA (AORI_0857), sdhA (AORI_2338); succinate dehydrogenase iron-sulfur subunit: sdhB (AORI_0856), sdhB (AORI_2339); succinate dehydrogenase cytochrome b subunit: sdhC (AORI_0859); succinate dehydrogenase membrane anchor subunit: sdhD (AORI_0858).
Ubiquinone + NADH + H+ => Ubiquinol + NAD+. Ubiquinone + NADH + H+ + 4 H+ <=> Ubiquinol + NAD+ + 4 H+ (R11945, EC 7.1.1.2). Catalysed by NADH-quinone oxidoreductase subunit A: nuoA (AORI_0518); NADH-quinone oxidoreductase subunit B: nuoB (AORI_0519); NADH-quinone oxidoreductase subunit C: nuoC (AORI_0520); NADH-quinone oxidoreductase subunit D: nuoD (AORI_0521); NADH-quinone oxidoreductase subunit E: nuoE (AORI_0522); NADH-quinone oxidoreductase subunit F: nuoF (AORI_0523); NADH-quinone oxidoreductase subunit G: nuoG (AORI_0524); NADH-quinone oxidoreductase subunit H: nuoH (AORI_0525); NADH-quinone oxidoreductase subunit I: nuoI (AORI_0526); NADH-quinone oxidoreductase subunit J: nuoJ (AORI_0527); NADH-quinone oxidoreductase subunit K: nuoK (AORI_0528); NADH-quinone oxidoreductase subunit L: nuoL (AORI_0529); NADH-quinone oxidoreductase subunit M: nuoM (AORI_0530); NADH-quinone oxidoreductase subunit N: nuoN (AORI_0531).

Other genes on the map:
cydA (AORI_0160): cytochrome bd-I oxidase subunit I [K00425; EC 7.1.1.7]
cydB (AORI_0161): cytochrome bd-I oxidase subunit II [K00426; EC 7.1.1.7]
cydB (AORI_1035): cytochrome bd-I oxidase subunit II [K00426; EC 7.1.1.7]
cydA (AORI_1036): cytochrome bd-I oxidase subunit I [K00425; EC 7.1.1.7]
AORI_1394: glucose/sorbosone dehydrogenase [K08738]
cyoE (AORI_2797): protoheme IX farnesyltransferase [K02257; EC 2.5.1.141]
AORI_2806: cytochrome c oxidase subunit XV assembly protein [K02259; EC 1.17.99.9]
ndh (AORI_3128): NADH dehydrogenase [K03885; EC 1.6.5.9]
coxA (AORI_5260): cytochrome c oxidase subunit I [K02274; EC 7.1.1.9]
coxA (AORI_5511): cytochrome c oxidase subunit I [K02274; EC 7.1.1.9]
qcrB (AORI_5725): ubiquinol-cytochrome c reductase cytochrome b subunit [K03891; EC 7.1.1.8]
qcrA (AORI_5726): ubiquinol-cytochrome c reductase iron-sulfur subunit [K03890; EC 7.1.1.8]
qcrC (AORI_5727): ubiquinol-cytochrome c reductase cytochrome c subunit [K03889; EC 7.1.1.8]
coxC (AORI_5728): cytochrome c oxidase subunit III [K02276; EC 7.1.1.9]
AORI_5736: hypothetical protein [K27109; EC 7.1.1.9]
coxB (AORI_5737): cytochrome c oxidase subunit II [K02275; EC 7.1.1.9]
ppk (AORI_6142): polyphosphate kinase [K00937; EC 2.7.4.1]
ndh (AORI_6290): FAD-dependent pyridine nucleotide-disulfide oxidoreductase [K03885; EC 1.6.5.9]
coxA (AORI_6509): cytochrome c oxidase subunit I [K02274; EC 7.1.1.9]
atpC (AORI_6559): F-type H+-transporting ATPase subunit epsilon [K02114]
atpD (AORI_6560): F-type H+-transporting ATPase subunit beta [K02112; EC 7.1.2.2, 7.2.2.1]
atpG (AORI_6561): F-type H+-transporting ATPase subunit gamma [K02115]
atpA (AORI_6562): F-type H+-transporting ATPase subunit alpha [K02111; EC 7.1.2.2, 7.2.2.1]
atpH (AORI_6563): F-type H+-transporting ATPase subunit delta [K02113]
atpF (AORI_6564): F-type H+-transporting ATPase subunit b [K02109]
atpE (AORI_6565): F-typeH+-transporting ATPase subunit c [K02110]
atpB (AORI_6566): F-type H+-transporting ATPase subunit a [K02108]
ndh (AORI_6981): NADH dehydrogenase [K03885; EC 1.6.5.9]
ppa (AORI_7526): inorganic pyrophosphatase [K01507; EC 3.6.1.1]

Compounds on the reference map, across all species:
H2O; ATP; NAD+; NADH; Oxygen; ADP; Orthophosphate; Diphosphate; Succinate; H+; Fumarate; Triphosphate

This pathway is Oxidative phosphorylation - Amycolatopsis keratiniphila.
KEGG pathway aoi00190
Class: Metabolism > Energy metabolism

Modules complete in this genome:
NADH:quinone oxidoreductase, prokaryotes (M00144)
Succinate dehydrogenase, prokaryotes (M00149)
Cytochrome bc1 complex respiratory unit (M00151)
Cytochrome c oxidase, prokaryotes (M00155)
F-type ATPase, prokaryotes and chloroplasts (M00157)
